MapMan bin: Chromatin organisation > nucleosome remodeling > INO80 chromatin remodeling complex > component IES6
Species: Spirodela polyrhiza
Database: MapMan bin assignment (MapMan store resource 545)
Identifier: 12.4.3.4
Parent bin: Chromatin organisation > nucleosome remodeling > INO80 chromatin remodeling complex

Genes assigned to this bin (1):
- spipo16g0045800
